RNA biosynthesis > transcriptional regulation > MYB  transcription factor superfamily > transcription factor (REVEILLE)
Marchantia polymorpha, MapMan bin assignment (MapMan store resource 538)

Identifier: 15.5.2.4
Parent bin: RNA biosynthesis > transcriptional regulation > MYB  transcription factor superfamily

Genes assigned to this bin (1):
- mapoly0042s0058
